Polypeptide chain elongation in Vibrio albus

Class: Protein biosynthesis. Proteins placed by automatic annotation (unreviewed entries).

Other members. Genes: efp (DI392_12590, A0A2U3B8U2)
